L-valine biosynthesis in Hirsutella minnesotensis 3608

Class: Amino-acid biosynthesis. Proteins placed by automatic annotation (unreviewed entries).

Sub-pathway: L-valine from pyruvate
Step 1 of 4: acetolactate synthase (EC 2.2.1.6). Genes: HIM_07310 (A0A0F7ZI03)
  2 pyruvate + H(+) = (2S)-2-acetolactate + CO2 [RHEA:25249]
Step 2 of 4: ketol-acid reductoisomerase (NADP(+)) (EC 1.1.1.86); ketol-acid reductoisomerase [NAD(P)(+)] (EC 1.1.1.383). Genes: HIM_04413 (A0A0F7ZLF4)
  (2R)-2,3-dihydroxy-3-methylbutanoate + NADP(+) = (2S)-2-acetolactate + NADPH + H(+) [RHEA:22068]
  (2R,3R)-2,3-dihydroxy-3-methylpentanoate + NADP(+) = (S)-2-ethyl-2-hydroxy-3-oxobutanoate + NADPH + H(+) [RHEA:13493]
Step 3 of 4: dihydroxy-acid dehydratase (EC 4.2.1.9). Genes: HIM_03538 (A0A0F8A2S0)
  (2R)-2,3-dihydroxy-3-methylbutanoate = 3-methyl-2-oxobutanoate + H2O [RHEA:24809]
  (2R,3R)-2,3-dihydroxy-3-methylpentanoate = (S)-3-methyl-2-oxopentanoate + H2O [RHEA:27694]
